Multi-process regulation > G-protein-dependent signalling > heterotrimeric G-protein complex
Solanum tuberosum, MapMan bin assignment (Mercator4 v7, UniTato)

Identifier: 27.9.2
Parent bin: Multi-process regulation > G-protein-dependent signalling
Child terms with annotated genes: Multi-process regulation > G-protein-dependent signalling > heterotrimeric G-protein complex > canonical subunit alpha *(GPA) (1); Multi-process regulation > G-protein-dependent signalling > heterotrimeric G-protein complex > non-canonical component alpha *(XLG) (5); Multi-process regulation > G-protein-dependent signalling > heterotrimeric G-protein complex > component beta (1); Multi-process regulation > G-protein-dependent signalling > heterotrimeric G-protein complex > component gamma (5)

Multi-process regulation > G-protein-dependent signalling > heterotrimeric G-protein complex > canonical subunit alpha *(GPA) (1):
- Soltu.DM.08G011890

Multi-process regulation > G-protein-dependent signalling > heterotrimeric G-protein complex > non-canonical component alpha *(XLG) (5):
Soltu.DM.01G048750, Soltu.DM.02G029660, Soltu.DM.03G019470, Soltu.DM.08G003640, Soltu.DM.08G021910

Multi-process regulation > G-protein-dependent signalling > heterotrimeric G-protein complex > component beta (1):
Soltu.DM.01G049340

Multi-process regulation > G-protein-dependent signalling > heterotrimeric G-protein complex > component gamma (5):
Soltu.DM.06G014940, Soltu.DM.07G012770, Soltu.DM.08G002870, Soltu.DM.09G025420, Soltu.DM.12G004130
